NAD/NADH phosphorylation and dephosphorylation

Organism: Humulus lupulus
Source: HopCyc enzyme list, placed on PMN pathways by enzyme name (computationally predicted pathway/genome database)

Identifier: PWY-5083
Pathway class: NAD Metabolism
Linked pathways: NAD+ -> NAD de novo biosynthesis I (from aspartate)
Evidence in the reference record: computational

Summary (from the reference record of this pathway):
General Background The pyridine nucleotides coenzymes NAD and NADP are omnipresent in all living organisms and are involved in a vast amount of reactions with an enormous variety of corresponding enzymes (>17% of all classified enzymes). The majority of these enzymes exhibit absolute stereospecificity, and use the coenzymes as acceptors for a hydride ion (H-) or an equivalent thereof originating from the reaction substrate. In most cases there is a specific interaction between the enzyme and the coenzyme, causing a change in the coenzyme stereochemistry. Based on this fact the pyridine nucleotide coenzymes are sometimes referred to as "cosubstrates" [PMID 3157549]. The dynamics and regulative aspects of both phosphorylation and desphosphorylation of NAD and NADH are not well understood. Whereas the importance of e.g. NAD(H) and NADP(H) is obvious through their close involvement in energy metabolism and reductive biosynthesis, their interconversion and the role of some of the participating enzymes requires further research. About This Pathway NAD kinases are found in all organisms indicating a crucial role for this enzyme. The enzymes have been discussed in the context of maintaining a physiological balance of reactive oxygen species (ROS) generated in mitochondria [PMID 15247403], where significant changes in the NADP+/NAD+ ratio arte observed upon oxidative stress [PMID 11337409]. On the other side a novel NADH kinase has been identified in Arabidopsis which is not associated with mitochondria and related metabolic processes. This NADH kinase has been discussed in connection with an increased metabolic flexibility of nicotinamide metabolism by uncoupling NADP+ synthesis from the redox status of the corresponding pool. However, further research is required to precisely describe its physiological role in the cell [PMID 15347288]. The interconversion of NAD+ to NAD(H) can be performed by two enzymes that are included in this pathway, the NAD(P) transhydrogenase (E.C. 1.6.1.1) where another pyridine nucleotide redox carrier is the acceptor of the hydride ion [PMID 10548498], and the NADH-ubiquinone oxidoreductase (E.C. 1.6.5.3), (also referred to as complex I), which couples oxidation of NAD(H) to the reduction of ubiquinone (and vice versa) [PMID 12837548]. The hydrolysis of NADP and NADPH in plants is carried out by corresponding phosphatases in dependence on the plant developmental stages and metabolic requirements. The NADP phosphatase activity correlates with the dormancy state of Avena sativa caryopses being involved in the maintenance of steady ratios of NADP and NADPH during seed imbibition, in spite of likewise increased NAD kinase activities [PMID 10944152]. While all of the processes and reactions mentioned so far are universal, the last two enzymes in this pathway have been described only in certain eukaryotic organisms. NADH kinase has been described only in green plants and several yeast species [PMID 15347288, 642063, 642066], and NADPH phosphatase was described only in Zea mays [PMID 16658848].

Steps:
1. NAD+ + NADPH <=> NADH + NADP+ (EC 1.6.1.2, 1.6.1.1, 1.6.1.3; PYRNUTRANSHYDROGEN-RXN)
   no enzyme is linked to this step in the database
   follows step 3
2. NAD+ + ATP => H+ + NADP+ + ADP (EC 2.7.1, 2.7.1.23; NAD-KIN-RXN)
   enzyme: NAD kinase, encoded by 000075F.G92, 002774F.G44, 002774F.G45, 002751F.G8, 001772F.G56, 002751F.G6, 007293F.G3, 004691F.G21
   follows step 3
3. NADP+ + H2O => NAD+ + phosphate (EC 3.1.3.108; RXN-5822; location: periplasm (sensu Gram-negative Bacteria), cytosol)
   no enzyme is linked to this step in the database
   follows step 1
4. 4 H+ [out] + NAD+ [in] + a ubiquinol <=> 5 H+ [in] + NADH [in] + a ubiquinone (EC 7.1.1.2; NADH-DEHYDROG-A-RXN; location: inner membrane (sensu Gram-negative Bacteria))
   enzyme: NADH:ubiquinone oxidoreductase (H+-transporting), encoded by 001282F.G15, 001885F.G5, 000854F.G5, 004932F.G9, 000501F.G7, 000301F.G3, 004490F.G3, 003252F.G15, 005829F.G10, 006000F.G4, 000220F.G17, 006000F.G5, 006000F.G7, 000302F.G32, 001872F.G15, 000501F.G8, 002605F.G15, 002512F.G13, 000396F.G27, 002933F.G3, 006917F.G3, 000288F.G27, 001042F.G4, 002512F.G11, 000644F.G7, 003276F.G8, 003961F.G15, 001254F.G7, 000329F.G5, 003837F.G19, 000994F.G5, 004124F.G13, 000584F.G6, 001955F.G9, 001874F.G9, 005715F.G4, 000729F.G2, 002129F.G18, 004012F.G17, 000360F.G26, 001807F.G13, 002264F.G7, 004864F.G11, 000798F.G53, 001872F.G16, 001885F.G4, 001314F.G27, 004291F.G4, 003170F.G4, 001890F.G7, 002190F.G11, 002155F.G3, 001885F.G3, 000577F.G12, 000766F.G4, 001519F.G3, 006484F.G14, 001297F.G5, 001807F.G12
   enzyme: NADH:ubiquinone oxidoreductase, encoded by 000177F.G4, 001227F.G79, 002621F.G3, 001987F.G34, 000830F.G37, 000231F.G29, 004369F.G5, 005611F.G7, 004672F.G7, 002927F.G14, 008542F.G5, 001914F.G8, 006474F.G2, 003790F.G1, 005409F.G8, 000016F.G58
5. NADH + ATP => H+ + NADPH + ADP (EC 2.7.1, 2.7.1.86; NADH-KINASE-RXN)
   no enzyme is linked to this step in the database
   follows step 6
6. NADPH + H2O => NADH + phosphate (EC 3.1.3; RXN-7703)
   no enzyme is linked to this step in the database
   follows step 4

Genes (83): 000075F.G92, 002774F.G44, 002774F.G45, 002751F.G8, 001772F.G56, 002751F.G6, 007293F.G3, 004691F.G21, 001282F.G15, 001885F.G5, 000854F.G5, 000177F.G4, 004932F.G9, 000501F.G7, 000301F.G3, 004490F.G3, 001227F.G79, 003252F.G15, 005829F.G10, 006000F.G4, 000220F.G17, 002621F.G3, 006000F.G5, 006000F.G7, 000302F.G32, 001872F.G15, 000501F.G8, 001987F.G34, 002605F.G15, 002512F.G13, 000396F.G27, 002933F.G3, 006917F.G3, 000288F.G27, 001042F.G4, 002512F.G11, 000644F.G7, 000830F.G37, 003276F.G8, 003961F.G15, 000231F.G29, 001254F.G7, 000329F.G5, 003837F.G19, 000994F.G5, 004124F.G13, 000584F.G6, 004369F.G5, 001955F.G9, 005611F.G7, 001874F.G9, 005715F.G4, 000729F.G2, 002129F.G18, 004012F.G17, 000360F.G26, 001807F.G13, 002264F.G7, 004864F.G11, 004672F.G7, 002927F.G14, 000798F.G53, 001872F.G16, 001885F.G4, 001314F.G27, 008542F.G5, 004291F.G4, 001914F.G8, 003170F.G4, 006474F.G2, 003790F.G1, 001890F.G7, 002190F.G11, 002155F.G3, 005409F.G8, 001885F.G3, 000577F.G12, 000766F.G4, 001519F.G3, 006484F.G14, 001297F.G5, 001807F.G12, 000016F.G58
